Urea degradation in Aspergillus brasiliensis CBS 101740

Class: Nitrogen metabolism. Proteins placed by automatic annotation (unreviewed entries).

Sub-pathway: CO(2) and NH(3) from urea (urease route)
Step 1 of 1: urease (EC 3.5.1.5). Genes: ASPBRDRAFT_474648 (A0A1L9UU29)
  urea + 2 H2O + H(+) = hydrogencarbonate + 2 NH4(+) [RHEA:20557]
